Organism: Syncephalis pseudoplumigaleata. Proteins placed by automatic annotation (unreviewed entries).

Sub-pathway: L-alpha-aminoadipate from 2-oxoglutarate
Step 1 of 5: homocitrate synthase (EC 2.3.3.14). Genes: SYNPS1DRAFT_21129 (A0A4P9Z4D9)
  acetyl-CoA + 2-oxoglutarate + H2O = (2R)-homocitrate + CoA + H(+) [RHEA:12929]

Sub-pathway: L-lysine from L-alpha-aminoadipate (fungal route)
Step 1 of 3: L-2-aminoadipate reductase (EC 1.2.1.95); L-aminoadipate-semialdehyde dehydrogenase (EC 1.2.1.31). Genes: SYNPS1DRAFT_6883 (A0A4P9Z5W4)
  (S)-2-amino-6-oxohexanoate + AMP + diphosphate + NADP(+) = L-2-aminoadipate + NADPH + ATP + H(+) [RHEA:46936]
  (S)-2-amino-6-oxohexanoate + NADP(+) + H2O = L-2-aminoadipate + NADPH + 2 H(+) [RHEA:12304]
  (S)-2-amino-6-oxohexanoate + NAD(+) + H2O = L-2-aminoadipate + NADH + 2 H(+) [RHEA:12308]
Step 3 of 3: saccharopine dehydrogenase (NAD(+), L-lysine-forming) (EC 1.5.1.7). Genes: SYNPS1DRAFT_13210 (A0A4P9Z622)
  L-saccharopine + NAD(+) + H2O = L-lysine + 2-oxoglutarate + NADH + H(+) [RHEA:12440]

Pathway: L-lysine biosynthesis via AAA pathway (amino-acid biosynthesis) in Syncephalis pseudoplumigaleata.
